L-cysteine biosynthesis in Dendrobium catenatum

Class: Amino-acid biosynthesis. Proteins placed by automatic annotation (unreviewed entries).

Sub-pathway: L-cysteine from L-serine
Step 1 of 2: serine O-acetyltransferase (EC 2.3.1.30). Genes: SAT5 (MA16_Dca005981, A0A2I0WJV1)
  L-serine + acetyl-CoA = O-acetyl-L-serine + CoA [RHEA:24560]

Not placed at a step:
Other members. Genes: SAT2 (MA16_Dca002504, A0A2I0W0P6), SAT2 (MA16_Dca013455, A0A2I0WPT2), SAT3 (MA16_Dca006498, A0A2I0XGR9)
